L-valine degradation in Fusarium denticulatum

Class: Amino-acid degradation. Proteins placed by automatic annotation (unreviewed entries).

Member: 3-hydroxyisobutyrate dehydrogenase (EC 1.1.1.31). Genes: FDENT_13320 (A0A8H5WLF5)
  3-hydroxy-2-methylpropanoate + NAD(+) = 2-methyl-3-oxopropanoate + NADH + H(+) [RHEA:17681]
